EID1: predicted functional interactions
Reactome functional interaction network. Organism: Homo sapiens.

EID1 has a predicted functional interaction (classifier score) with MAGEA1 (0.91), MDM2 (0.91), NDN (0.91).